Biotin biosynthesis in Afipia clevelandensis ATCC 49720

Class: Cofactor biosynthesis. Proteins placed by automatic annotation (unreviewed entries).

Sub-pathway: 7,8-diaminononanoate from 8-amino-7-oxononanoate (SAM route)
Step 1 of 1: adenosylmethionine--8-amino-7-oxononanoate transaminase (EC 2.6.1.62). Genes: bioA (HMPREF9696_02205, K8PCB4)
  (8S)-8-amino-7-oxononanoate + S-adenosyl-L-methionine = S-adenosyl-4-methylsulfanyl-2-oxobutanoate + (7R,8S)-7,8-diammoniononanoate [RHEA:16861]

Sub-pathway: biotin from 7,8-diaminononanoate
Step 1 of 2: dethiobiotin synthase (EC 6.3.3.3). Genes: bioD (HMPREF9696_02206, K8P5I1)
  (7R,8S)-7,8-diammoniononanoate + CO2 + ATP = (4R,5S)-dethiobiotin + ADP + phosphate + 3 H(+) [RHEA:15805]
  (7R,8S)-8-amino-7-(carboxyamino)nonanoate + ATP = (4R,5S)-dethiobiotin + ADP + phosphate + H(+) [RHEA:63684]
Step 2 of 2: biotin synthase (EC 2.8.1.6). Genes: bioB (HMPREF9696_03431, K8P134)
  (4R,5S)-dethiobiotin + (sulfur carrier)-SH + 2 reduced [2Fe-2S]-[ferredoxin] + 2 S-adenosyl-L-methionine = (sulfur carrier)-H + biotin + 2 5'-deoxyadenosine + 2 L-methionine + 2 oxidized [2Fe-2S]-[ferredoxin] [RHEA:22060]
